Organism: Oryza alta
Source: MapMan bin assignment (PLAZA 5.0)

Acetic acid biosynthesis (16):
GWHGAZTO084228, GWHGAZTO035302, GWHGAZTO063182, GWHGAZTO035307, GWHGAZTO001949, GWHGAZTO010921, GWHGAZTO072228, GWHGAZTO053367, GWHGAZTO093183, GWHGAZTO041127, GWHGAZTO010920, GWHGAZTO063183, GWHGAZTO037965, GWHGAZTO023525, GWHGAZTO086786, GWHGAZTO081343

Lactic acid (4):
GWHGAZTO067948, GWHGAZTO036569, GWHGAZTO016167, GWHGAZTO085473

MapMan bin: Carbohydrate metabolism > fermentation
Identifier: 3.11
Parent bin: Carbohydrate metabolism
Child terms with annotated genes: Carbohydrate metabolism > fermentation > acetic acid biosynthesis (16); Carbohydrate metabolism > fermentation > lactic acid fermentation (4)
